Dafachronic acid biosynthesis in Bombus bifarius

Class: Steroid hormone biosynthesis. Proteins placed by automatic annotation (unreviewed entries).

Member: cholesterol 7-desaturase (EC 1.14.19.21). Genes: LOC117204682 (A0A6P8M6I4)
  cholesterol + NADPH + O2 + H(+) = 7-dehydrocholesterol + NADP(+) + 2 H2O [RHEA:45024]
  cholesterol + NADH + O2 + H(+) = 7-dehydrocholesterol + NAD(+) + 2 H2O [RHEA:51644]
